A KEGG organism pathway
Organism: Pseudomonas brenneri (Prokaryotes > Bacteria > other Gammaproteobacteria > Pseudomonas)
Genes are placed on KEGG's reference pathway by orthology. The organism may not use every step.

[Reaction sequence 1 (genes listed for only part of it)]
1) L-Glutamate => 4-Aminobutanoate. Reaction R00261. No gene is listed for this step.
2) 4-Aminobutanoate <=> Succinate semialdehyde. 4-Aminobutanoate + 2-Oxoglutarate <=> Succinate semialdehyde + L-Glutamate (R01648, EC 2.6.1.19). Catalysed by 4-aminobutyrate aminotransferase / (S)-3-amino-2-methylpropionate transaminase / 5-aminovalerate transaminase: QDY63_23625; 5-aminovalerate/4-aminobutyrate aminotransferase: gabT (QDY63_02255).
3) Succinate semialdehyde => Succinate. Succinate semialdehyde + NAD+ + H2O <=> Succinate + NADH + H+ (R00713, EC 1.2.1.16, 1.2.1.24). Catalysed by succinate-semialdehyde dehydrogenase / glutarate-semialdehyde dehydrogenase: gabD (QDY63_02250), QDY63_14175; succinate-semialdehyde dehydrogenase: QDY63_10315. Alternatively: Succinate semialdehyde + NADP+ + H2O <=> Succinate + NADPH + H+ (R00714, EC 1.2.1.16, 1.2.1.79). Catalysed by succinate-semialdehyde dehydrogenase / glutarate-semialdehyde dehydrogenase: gabD, QDY63_14175; succinate-semialdehyde dehydrogenase: QDY63_10315.

[Reaction sequence 2 (genes listed for only part of it)]
1) Acetyl-CoA <=> Acetoacetyl-CoA. 2 Acetyl-CoA <=> CoA + Acetoacetyl-CoA (R00238, EC 2.3.1.9). Catalysed by acetyl-CoA C-acetyltransferase: QDY63_04600, QDY63_12400, QDY63_13455, QDY63_15265, QDY63_21385.
2) Acetoacetyl-CoA + Acetyl-CoA => (S)-3-Hydroxy-3-methylglutaryl-CoA. Reaction R01978. No gene is listed for this step.
3) (S)-3-Hydroxy-3-methylglutaryl-CoA => Acetoacetate + Acetyl-CoA. (S)-3-Hydroxy-3-methylglutaryl-CoA <=> Acetyl-CoA + Acetoacetate (R01360, EC 4.1.3.4). Catalysed by hydroxymethylglutaryl-CoA lyase: QDY63_12260, QDY63_12900.
4) Acetoacetate <=> (R)-3-Hydroxybutanoate. (R)-3-Hydroxybutanoate + NAD+ <=> Acetoacetate + NADH + H+ (R01361, EC 1.1.1.30). Catalysed by 3-hydroxybutyrate dehydrogenase: QDY63_17575.
5) From the product of step 3: Acetoacetate => Acetone. Reaction R01366. No gene is listed for this step.

[Further reactions]
Acetoacetate <=> Acetoacetyl-CoA. Succinyl-CoA + Acetoacetate <=> Succinate + Acetoacetyl-CoA (R00410, EC 2.8.3.5). Catalysed by 3-oxoacid CoA-transferase subunit A: QDY63_12410; 3-oxoacid CoA-transferase subunit B: QDY63_12405.
Acetoacetate => Acetoacetyl-CoA. ATP + Acetoacetate + CoA <=> AMP + Diphosphate + Acetoacetyl-CoA (R01357, EC 6.2.1.16). Catalysed by acetoacetyl-CoA synthetase: QDY63_17580.
Succinate <=> Fumarate. Quinone + Succinate <=> Hydroquinone + Fumarate (R02164, EC 1.3.5.1). Catalysed by succinate dehydrogenase flavoprotein subunit: sdhA (QDY63_09480); succinate dehydrogenase iron-sulfur subunit: QDY63_09485; succinate dehydrogenase cytochrome b subunit: sdhC (QDY63_09470); succinate dehydrogenase membrane anchor subunit: sdhD (QDY63_09475).
(R)-Malate <=> Pyruvate. (R)-Malate + NAD+ <=> Pyruvate + CO2 + NADH + H+ (R00215, EC 1.1.1.83). Catalysed by tartrate dehydrogenase/decarboxylase / D-malate dehydrogenase: QDY63_19135.
Pyruvate => (S)-2-Acetolactate. (S)-2-Acetolactate + CO2 <=> 2 Pyruvate (R00226, EC 2.2.1.6). Catalysed by acetolactate synthase I/II/III large subunit: QDY63_05375, QDY63_06290; acetolactate synthase I/III small subunit: ilvN (QDY63_05380).
Butanoyl-CoA => Crotonoyl-CoA. Butanoyl-CoA + FAD <=> FADH2 + Crotonoyl-CoA (R01175, EC 1.3.8.1). Catalysed by butyryl-CoA dehydrogenase: QDY63_15270.
Crotonoyl-CoA => Butanoyl-CoA. Butanoyl-CoA + NAD+ <=> Crotonoyl-CoA + NADH + H+ (R01171, EC 1.3.1.44). Catalysed by enoyl-[acyl-carrier protein] reductase / trans-2-enoyl-CoA reductase (NAD+): QDY63_09970.
Crotonoyl-CoA <=> (S)-3-Hydroxybutanoyl-CoA. (S)-3-Hydroxybutanoyl-CoA <=> Crotonoyl-CoA + H2O (R03026, EC 4.2.1.17). Catalysed by enoyl-CoA hydratase: QDY63_15275; 3-hydroxyacyl-CoA dehydrogenase / enoyl-CoA hydratase / 3-hydroxybutyryl-CoA epimerase: QDY63_21380; 3-hydroxyacyl-CoA dehydrogenase / enoyl-CoA hydratase / 3-hydroxybutyryl-CoA epimerase / enoyl-CoA isomerase: fadB (QDY63_20670).
(S)-3-Hydroxybutanoyl-CoA <=> Acetoacetyl-CoA. (S)-3-Hydroxybutanoyl-CoA + NAD+ <=> Acetoacetyl-CoA + NADH + H+ (R01975, EC 1.1.1.35). Catalysed by 3-hydroxyacyl-CoA dehydrogenase / enoyl-CoA hydratase / 3-hydroxybutyryl-CoA epimerase: QDY63_21380; 3-hydroxyacyl-CoA dehydrogenase / enoyl-CoA hydratase / 3-hydroxybutyryl-CoA epimerase / enoyl-CoA isomerase: fadB; 3-hydroxyacyl-CoA dehydrogenase: QDY63_08215.
(S)-3-Hydroxybutanoyl-CoA <=> Acetoacetyl-CoA. (S)-3-Hydroxybutanoyl-CoA + NADP+ <=> Acetoacetyl-CoA + NADPH + H+ (R01976, EC 1.1.1.157). Catalysed by 3-hydroxybutyryl-CoA dehydrogenase: QDY63_08255.
(S)-3-Hydroxybutanoyl-CoA <=> (R)-3-Hydroxybutanoyl-CoA (R03276, EC 5.1.2.3). Catalysed by 3-hydroxyacyl-CoA dehydrogenase / enoyl-CoA hydratase / 3-hydroxybutyryl-CoA epimerase: QDY63_21380; 3-hydroxyacyl-CoA dehydrogenase / enoyl-CoA hydratase / 3-hydroxybutyryl-CoA epimerase / enoyl-CoA isomerase: fadB.
(R)-3-Hydroxybutanoyl-CoA <=> Crotonoyl-CoA. (R)-3-Hydroxybutanoyl-CoA <=> Crotonoyl-CoA + H2O (R03027, EC 4.2.1.55). Catalysed by 3-hydroxybutyryl-CoA dehydratase: QDY63_22280.
(R)-3-Hydroxybutanoyl-CoA <=> Poly-beta-hydroxybutyrate. n (R)-3-Hydroxybutanoyl-CoA <=> Poly-beta-hydroxybutyrate + n CoA (R04254, EC 2.3.1.304). Catalysed by poly[(R)-3-hydroxyalkanoate] polymerase subunit PhaC: phaC (QDY63_03300), phaC (QDY63_03310).
2-Hydroxyglutarate <=> 2-Hydroxyglutaryl-CoA. Acetyl-CoA + 2-Hydroxyglutarate <=> Acetate + 2-Hydroxyglutaryl-CoA (R04000, EC 2.8.3.12). Catalysed by glutaconate CoA-transferase, subunit B: QDY63_07655.
Succinyl-CoA <=> Succinate. Succinyl-CoA + Acetate <=> Acetyl-CoA + Succinate (R10343, EC 2.8.3.18). Catalysed by succinyl-CoA:acetate CoA-transferase: QDY63_01905.

[Other genes on the map]
QDY63_07650: CoA transferase subunit

This pathway is Butanoate metabolism - Pseudomonas brenneri.
KEGG pathway pbre00650
Class: Metabolism > Carbohydrate metabolism
